DTDP-L-rhamnose biosynthesis in Tenacibaculum skagerrakense

Class: Carbohydrate biosynthesis. Proteins placed by automatic annotation (unreviewed entries).

Member: dTDP-4-dehydrorhamnose 3,5-epimerase (EC 5.1.3.13). Genes: EV195_11059 (A0A4R2NMS7)
  dTDP-4-dehydro-6-deoxy-alpha-D-glucose = dTDP-4-dehydro-beta-L-rhamnose [RHEA:16969]
Member: dTDP-4-dehydrorhamnose reductase (EC 1.1.1.133). Genes: EV195_11060 (A0A4R2NMX3)
  dTDP-beta-L-rhamnose + NADP(+) = dTDP-4-dehydro-beta-L-rhamnose + NADPH + H(+) [RHEA:21796]
